Pathway: Butanoate metabolism - Gordonia terrae
KEGG pathway gta00650
Organism: Gordonia terrae (Prokaryotes > Bacteria > Actinomycetota > Gordonia)
Projected from a reference pathway through KEGG orthologs, so not all of it need apply to this organism.
Class: Metabolism > Carbohydrate metabolism

[GABA (gamma-Aminobutyrate) shunt (module M00027, complete in this genome)]
Step 1: L-Glutamate => 4-Aminobutanoate. L-Glutamate <=> 4-Aminobutanoate + CO2 (R00261, EC 4.1.1.15). Catalysed by glutamate decarboxylase: BCM27_02200, BCM27_07905.
Step 2: 4-Aminobutanoate <=> Succinate semialdehyde. 4-Aminobutanoate + 2-Oxoglutarate <=> Succinate semialdehyde + L-Glutamate (R01648, EC 2.6.1.19). Catalysed by 4-aminobutyrate aminotransferase: BCM27_21045.
Step 3: Succinate semialdehyde => Succinate. Succinate semialdehyde + NAD+ + H2O <=> Succinate + NADH + H+ (R00713, EC 1.2.1.16). Catalysed by succinate-semialdehyde dehydrogenase / glutarate-semialdehyde dehydrogenase: BCM27_01175, BCM27_04620, BCM27_05650, BCM27_13730, BCM27_21055. Alternatively: Succinate semialdehyde + NADP+ + H2O <=> Succinate + NADPH + H+ (R00714, EC 1.2.1.16, 1.2.1.79). Catalysed by succinate-semialdehyde dehydrogenase / glutarate-semialdehyde dehydrogenase: BCM27_01175, BCM27_04620, BCM27_05650, BCM27_13730, BCM27_21055.

[Ketone body biosynthesis, acetyl-CoA => acetoacetate/3-hydroxybutyrate/acetone (module M00088, partly present)]
Step 1: Acetyl-CoA <=> Acetoacetyl-CoA. 2 Acetyl-CoA <=> CoA + Acetoacetyl-CoA (R00238, EC 2.3.1.9). Catalysed by acetyl-CoA C-acetyltransferase: BCM27_04600, BCM27_04915, BCM27_07985, BCM27_08520, BCM27_10125, BCM27_17180, BCM27_17610, BCM27_17630, BCM27_17730, BCM27_18935, BCM27_20440, BCM27_21640, BCM27_22405, BCM27_22950, BCM27_23320.
Step 2: Acetoacetyl-CoA + Acetyl-CoA => (S)-3-Hydroxy-3-methylglutaryl-CoA. Reaction R01978. No gene is listed for this step.
Step 3: (S)-3-Hydroxy-3-methylglutaryl-CoA => Acetoacetate + Acetyl-CoA. (S)-3-Hydroxy-3-methylglutaryl-CoA <=> Acetyl-CoA + Acetoacetate (R01360, EC 4.1.3.4). Catalysed by hydroxymethylglutaryl-CoA lyase: BCM27_06740, BCM27_14520.
Step 4: Acetoacetate <=> (R)-3-Hydroxybutanoate. (R)-3-Hydroxybutanoate + NAD+ <=> Acetoacetate + NADH + H+ (R01361, EC 1.1.1.30). Catalysed by 3-hydroxybutyrate dehydrogenase: BCM27_24260.
Step 5: From the product of step 3: Acetoacetate => Acetone. Reaction R01366. No gene is listed for this step.

[Further reactions]
Acetoacetate <=> Acetoacetyl-CoA. Succinyl-CoA + Acetoacetate <=> Succinate + Acetoacetyl-CoA (R00410, EC 2.8.3.5). Catalysed by 3-oxoacid CoA-transferase subunit A: BCM27_06685, BCM27_21630; 3-oxoacid CoA-transferase subunit B: BCM27_06690, BCM27_21625.
Acetoacetate => Acetoacetyl-CoA. ATP + Acetoacetate + CoA <=> AMP + Diphosphate + Acetoacetyl-CoA (R01357, EC 6.2.1.16). Catalysed by acetoacetyl-CoA synthetase: BCM27_07345.
Propan-2-ol <=> Acetone. Propan-2-ol + NAD+ <=> Acetone + NADH + H+ (R10703, EC 1.1.1.-). Catalysed by alcohol dehydrogenase: BCM27_15770; NAD+-dependent secondary alcohol dehydrogenase Adh1: BCM27_18350.
Methyl acetate => Methanol. Methyl acetate + H2O <=> Acetate + Methanol (R10705, EC 3.1.1.114). Catalysed by methyl acetate hydrolase: BCM27_18300.
Succinate <=> Fumarate. Quinone + Succinate <=> Hydroquinone + Fumarate (R02164, EC 1.3.5.1). Catalysed by succinate dehydrogenase flavoprotein subunit: BCM27_09185, BCM27_14855, BCM27_24600; succinate dehydrogenase iron-sulfur subunit: BCM27_09180, BCM27_14850; succinate dehydrogenase cytochrome b subunit: BCM27_09195; succinate dehydrogenase membrane anchor subunit: BCM27_09190.
Pyruvate => (S)-2-Acetolactate. (S)-2-Acetolactate + CO2 <=> 2 Pyruvate (R00226, EC 2.2.1.6). Catalysed by acetolactate synthase I/II/III large subunit: BCM27_02685, BCM27_12335, BCM27_16665, BCM27_23270; acetolactate synthase I/III small subunit: BCM27_16660.
(R)-Acetoin <=> (R,R)-Butane-2,3-diol. (R,R)-Butane-2,3-diol + NAD+ <=> (R)-Acetoin + NADH + H+ (R02946, EC 1.1.1.4). Catalysed by (R,R)-butanediol dehydrogenase / meso-butanediol dehydrogenase / diacetyl reductase: BCM27_24155.
Diacetyl => (R)-Acetoin. (R)-Acetoin + NAD+ <=> Diacetyl + NADH + H+ (R02855, EC 1.1.1.303). Catalysed by (R,R)-butanediol dehydrogenase / meso-butanediol dehydrogenase / diacetyl reductase: BCM27_24155.
Diacetyl => (S)-Acetoin. Diacetyl + NADH + H+ <=> (S)-Acetoin + NAD+ (R09078, EC 1.1.1.304). Catalysed by meso-butanediol dehydrogenase / (S,S)-butanediol dehydrogenase / diacetyl reductase: BCM27_24150.
(S)-Acetoin <=> (S,S)-Butane-2,3-diol. (S,S)-Butane-2,3-diol + NAD+ <=> (S)-Acetoin + NADH + H+ (R03707, EC 1.1.1.76). Catalysed by meso-butanediol dehydrogenase / (S,S)-butanediol dehydrogenase / diacetyl reductase: BCM27_24150.
Butanal => Butanoyl-CoA. Butanal + CoA + NAD+ <=> Butanoyl-CoA + NADH + H+ (R01172, EC 1.2.1.10). Catalysed by acetaldehyde dehydrogenase: BCM27_05045, BCM27_21875.
Crotonoyl-CoA <=> (S)-3-Hydroxybutanoyl-CoA. (S)-3-Hydroxybutanoyl-CoA <=> Crotonoyl-CoA + H2O (R03026, EC 4.2.1.150, 4.2.1.17). Catalysed by enoyl-CoA hydratase: BCM27_05005, BCM27_16835, BCM27_21650; short-chain-enoyl-CoA hydratase: BCM27_04480, BCM27_14725; 3-hydroxyacyl-CoA dehydrogenase / enoyl-CoA hydratase / 3-hydroxybutyryl-CoA epimerase: BCM27_17615, BCM27_23315.
(S)-3-Hydroxybutanoyl-CoA <=> Acetoacetyl-CoA. (S)-3-Hydroxybutanoyl-CoA + NAD+ <=> Acetoacetyl-CoA + NADH + H+ (R01975, EC 1.1.1.35). Catalysed by 3-hydroxyacyl-CoA dehydrogenase / enoyl-CoA hydratase / 3-hydroxybutyryl-CoA epimerase: BCM27_17615, BCM27_23315.
(S)-3-Hydroxybutanoyl-CoA <=> Acetoacetyl-CoA. (S)-3-Hydroxybutanoyl-CoA + NADP+ <=> Acetoacetyl-CoA + NADPH + H+ (R01976, EC 1.1.1.157). Catalysed by 3-hydroxybutyryl-CoA dehydrogenase: BCM27_03805, BCM27_04295, BCM27_04455, BCM27_21025.
(S)-3-Hydroxybutanoyl-CoA <=> (R)-3-Hydroxybutanoyl-CoA (R03276, EC 5.1.2.3). Catalysed by 3-hydroxyacyl-CoA dehydrogenase / enoyl-CoA hydratase / 3-hydroxybutyryl-CoA epimerase: BCM27_17615, BCM27_23315.
(R)-3-Hydroxybutanoyl-CoA <=> Crotonoyl-CoA. (R)-3-Hydroxybutanoyl-CoA <=> Crotonoyl-CoA + H2O (R03027, EC 4.2.1.55). Catalysed by 3-hydroxybutyryl-CoA dehydratase: BCM27_20770.
Maleic acid <=> Fumarate (R01087, EC 5.2.1.1). Catalysed by maleate isomerase: BCM27_21140, BCM27_25005.
Vinylacetyl-CoA <=> Crotonoyl-CoA (R03031, EC 5.3.3.3). Catalysed by 4-hydroxybutyryl-CoA dehydratase / vinylacetyl-CoA-Delta-isomerase: BCM27_04235.
4-Hydroxybutyryl-CoA <=> Crotonoyl-CoA. 4-Hydroxybutyryl-CoA <=> Crotonoyl-CoA + H2O (R10782, EC 4.2.1.120). Catalysed by 4-hydroxybutyryl-CoA dehydratase / vinylacetyl-CoA-Delta-isomerase: BCM27_04235.
meso-2,3-Butanediol <=> (S)-Acetoin. meso-2,3-Butanediol + NAD+ <=> (S)-Acetoin + NADH + H+ (R10504, EC 1.1.1.-). Catalysed by (R,R)-butanediol dehydrogenase / meso-butanediol dehydrogenase / diacetyl reductase: BCM27_24155.
meso-2,3-Butanediol <=> (R)-Acetoin. meso-2,3-Butanediol + NAD+ <=> (R)-Acetoin + NADH + H+ (R10505, EC 1.1.1.-). Catalysed by meso-butanediol dehydrogenase / (S,S)-butanediol dehydrogenase / diacetyl reductase: BCM27_24150.
Propane => Propan-2-ol. Propane + NADH + H+ + Oxygen <=> Propan-2-ol + NAD+ + H2O (R10702, EC 1.14.13.227). Catalysed by propane 2-monooxygenase large subunit: BCM27_18320; propane 2-monooxygenase small subunit: BCM27_18330; propane monooxygenase reductase component: BCM27_18325; propane monooxygenase coupling protein: BCM27_18335.

[Modules complete in this genome]
GABA (gamma-Aminobutyrate) shunt (M00027)
